Organism: Yersinia ruckeri. Proteins placed by automatic annotation (unreviewed entries).

Sub-pathway: CoA from (R)-pantothenate
Step 1 of 5: pantothenate kinase (EC 2.7.1.33). Genes: coaA (NCTC10476_02378, A0A085U3X5)
  (R)-pantothenate + ATP = (R)-4'-phosphopantothenate + ADP + H(+) [RHEA:16373]
Step 3 of 5: phosphopantothenoylcysteine decarboxylase (EC 4.1.1.36); phosphopantothenate--cysteine ligase (CTP) (EC 6.3.2.5). Genes: coaBC (NCTC10476_02157, A0A085U3R1)
  N-[(R)-4-phosphopantothenoyl]-L-cysteine + H(+) = (R)-4'-phosphopantetheine + CO2 [RHEA:16793]
  (R)-4'-phosphopantothenate + L-cysteine + CTP = N-[(R)-4-phosphopantothenoyl]-L-cysteine + CMP + diphosphate + H(+) [RHEA:19397]
Step 4 of 5: pantetheine-phosphate adenylyltransferase (EC 2.7.7.3). Genes: coaD (NCTC10476_02162, A0A380QRQ5)
  (R)-4'-phosphopantetheine + ATP + H(+) = 3'-dephospho-CoA + diphosphate [RHEA:19801]
Step 5 of 5: dephospho-CoA kinase (EC 2.7.1.24). Genes: coaE (NCTC10476_01449, A0A380QQ52)
  3'-dephospho-CoA + ATP = ADP + CoA + H(+) [RHEA:18245]

Pathway: coenzyme A biosynthesis (cofactor biosynthesis) in Yersinia ruckeri.
